(R)-mevalonate biosynthesis in Methanosarcina mazei Go1

Class: Metabolic intermediate biosynthesis. Proteins placed by automatic annotation (unreviewed entries).

Sub-pathway: (R)-mevalonate from acetyl-CoA
Step 3 of 3: hydroxymethylglutaryl-CoA reductase (NADPH) (EC 1.1.1.34). Genes: MM_0335 (Q8Q003)
  (R)-mevalonate + 2 NADP(+) + CoA = (3S)-3-hydroxy-3-methylglutaryl-CoA + 2 NADPH + 2 H(+) [RHEA:15989]
